Organism: Malus domestica
Source: MdomesticaCyc enzyme list, placed on PMN pathways by enzyme name (computationally predicted pathway/genome database)

Steps:
1. methylsalicylate + H2O => H+ + salicylate + methanol (EC 3.1.1.1)
   enzyme: methylsalicylate esterase, encoded by MD15G1275500, MD15G1275800, MD00G1067600
2. acibenzolar-S-methyl + H2O => acibenzolar + methanol (EC 3.1.1.1)
   no enzyme is linked to this step in the database

Genes (3): MD15G1275500, MD15G1275800, MD00G1067600

The pathway described above is: methylsalicylate degradation

Identifier: PWY18C3-24
Pathway class: Metabolic Clusters; Phenylpropanoid Derivative Degradation
Linked pathways: methylsalicylate -> methylsalicylate biosynthesis
Expected taxonomic range: Magnoliopsida
Expected taxonomic range: Magnoliopsida
References: PMID 2088175, 11459065, 7858199, 17746925, 9489012, 12297650, 18631626, 8758979, 8624439, 17108957, 15337097, 17834449, 12837250, 22785561, 22699612, 19820324, 21535470, 25584724, 27303403, 20687805, 19131332, 17916738, 14673096, 12223676, 15668381, 20621100

Summary (from the reference record of this pathway):
The conversion of methylsalicylate to salicylate is part of the systemic acquired resistance (SAR) in plants. Plant defense is based on the interaction between pathogen and host on the molecular level, often referred to as gene-for-gene interaction [PMID 2088175] which elicits a response such as ion flux changes, increased production of reactive oxygen species (ROS) or the release/production of salicylate, nitric oxide and increased expression of pathogen related (PR) genes [PMID 11459065]. The hydroxybenzoate salicylate has been recognized as a stress hormone that functions as a signal in the SAR pathway in plants [PMID 7858199]. It has been proposed to be involved in the activation of plant defensive actions at both the infection as well as distal, uninfected sites, hence acting systemically. Plants attacked by pathogens often accumulate high amounts of salicylate [PMID 17746925]. Salicylate can be metabolized in plants in various ways and may occur as a methylated [PMID 9489012] (see methylsalicylate biosynthesis) or glucose conjugated compound [PMID 12297650] (compare also with phenylpropanoid volatiles glycoconjugation (tomato)). The expression of pathogen related (PR) genes in tobacco when infected with the tobacco mosaic virus (TMV) is similar to PR gene expressions after treatment with exogenous salicylate [PMID 18631626]. At the same time levels of methylsalicylate rise up in response to pathogen invasion. Aside from pathogen infections systemic acquired resistance (SAR) has been reported to be induced by a number of chemicals such as the above mentioned salicylate but also the synthetic compound acibenzolar-S-methyl [PMID 8758979] and at least for local resistance 2,2,2,2'-tetra-fluoroacetophenone [PMID 20687805, 19131332]. The former is widely used in agriculture because of its low toxicological impact on plants compared to commercially used pesticides [PMID 8624439]. The plant immune system is fine-tuned to attacks of pathogens and may respond directly or indirectly in various ways, for instance in form of a hypersensitive response (HR) [PMID 17108957]. There are still many open questions regarding the SAR immune response in plants but a clearer picture of the process has been obtained over the last years (reviewed in [PMID 7858199]). Although salicylate has been reported to be involved in many developmental processes in plants including thermogenesis [PMID 17834449] and stresses of biotic or abiotic nature the main focus of research was upon its role in plant immune responses and respective signaling pathways. The mechanism through which salicylate operates in the SAR immune response appears to be via methylsalicylate, which functions as a mobile signal in the phloem [PMID 17916738] and is re-converted to salicylate at the target issues by the action of the methylsalicylate esterase. The released salicylate then initiates the SAR response and induces the expression of NPR genes [PMID 15337097]. The latter, particularly NPR1 might be induced via redox changes [PMID 12837250] and has also been shown to interact with other NPR genes [PMID 22785561, 22699612]. However, not all immune responses in plants are upregulated in the same way. Some defense related pathways are responsive to salicylate but independent of NPR1 [PMID 19820324, 21535470]. Consequently, salicylate may not act as an receptor in the traditional sense but through many targets in various developmental processes related to biochemistry, physiology and pathology in plants and animals ([PMID 14673096, 25584724] and summarized in [PMID 27303403]). The purified methylsalicylate esterase from Nicotiana tabacum (SABP2) [PMID 12223676] was studied with respect to local and systemic resistance against the tobacco mosaic virus (TMV) [PMID 14673096]. Biochemical and structural research of the protein revealed the high affinity towards salicylate which allows the regulation of the enzyme at distal, unaffected tissues. The catalytic triad characteristic for the α/β hydrolase superfamily (Ser-81, His-238, and Asp-210) was present in SABP2 with Ser-81 being determined as essential for esterase activity [PMID 15668381]. The SABP2 encoded protein was shown to also catalyze the conversion of acibenzolar-S-methyl to acibenzolar. Interestingly, SABP2 silenced plants treated with acibenzolar-S-methyl (ASM) were unable to induce the expression of pathogenesis related (PR) genes, especially PR-1 whereas the same plants treated with the esterase product, i.e. acibenzolar elicit a SAR response. This indicates that the SABP2 encoded methylsalicylate esterase does not act as receptor in the SAR immune response but rather as a biochemical mediator in the SAR signaling pathway [PMID 20621100]. In contrast to tobacco which has very low concentrations of salicylate in non-induced tissues, potato (Solanum tuberosum) contains naturally rather high amounts of salicylate. Nevertheless, the methylsalicyl esterase (MES1) characterized from potato exhibited not only comparable biochemical properties but also, via its catalyzed reaction to form salicylate from methylsalicylate, elicited corresponding immune responses in this plant. In general, silencing of MES1 in Solanum tuberosum resulted in a different SAR, increased the level of methylsalicylate at induced leaves under concurrent decreased levels of salicylate at distal, untreated tissues and diminished the expression of pathogen-related (PR) genes, e.g. PR-1 [PMID 20687805].
